# ABC transporters - Corynebacterium afermentans subsp. lipophilum
KEGG pathway cafe02010
Organism: Corynebacterium afermentans subsp. lipophilum (Prokaryotes > Bacteria > Actinomycetota > Corynebacterium)
Derived from the reference map by orthology, which does not show that the pathway is active here.
Class: Environmental Information Processing > Membrane transport

[Interactions and regulation (reference wiring, genes placed by orthology)]
* Orthophosphate is linked to the complex of pstB3 + pstA + pstC + pstS1/pstS2 (relation type not given).
* Lipopolysaccharide is linked to the complex of tagH1 + tagG (relation type not given).
* Teichoic acid is linked to the complex of tagH2 + CAFEL_07980 [tagG] (relation type not given).
* Hemine is linked to the complex of ytrE3 + CAFEL_10730 [hrtB] (relation type not given).
* Fe3+ is linked to the complex of potA/cysA + phnV1/phnV2 + futA1/fbpA2 (relation type not given).
* D-Methionine is linked to the complex of metN2 + metP + metQ1/metQ2/metQ3 (relation type not given).
* Glutathione is linked to the complex of oppD + dppC + dppB + CAFEL_04180 [gsiB] (relation type not given).
* Manganese is linked to the complex of yusV1 + mntB1 + CAFEL_01440 [mntC] (relation type not given).
* Coelichelin/Fe-enterobactin is linked to the complex of yfmC + yfiZ + yusV2 + fepG (relation type not given).
* Biotin is linked to the complex of bioN + bioM + bioY (relation type not given).
* Biotin is linked to the complex of ecfT/CAFEL_04395 [ecfT] + bioY (relation type not given).
* sn-Glycerol 3-phosphate is linked to the complex of sugC + araQ + ugpA + ugpB (relation type not given).

[Genes]
* futA1 (CAFEL_02205): Iron uptake protein A1 precursor [K02012]
* fbpA2 (CAFEL_04935): Fe(3+)-binding periplasmic protein precursor [K02012]
* phnV1 (CAFEL_02210): Putative 2-aminoethylphosphonate transport system permease protein PhnV [K02011]
* phnV2 (CAFEL_04940): Putative 2-aminoethylphosphonate transport system permease protein PhnV [K02011]
* potA (CAFEL_02200): Spermidine/putrescine import ATP-binding protein PotA [K02010; EC 7.2.2.7]
* cysA (CAFEL_04945): Sulfate/thiosulfate import ATP-binding protein CysA [K02010; EC 7.2.2.7]
* ugpB (CAFEL_10395): sn-glycerol-3-phosphate-binding periplasmic protein UgpB precursor [K05813]
* ugpA (CAFEL_10405): sn-glycerol-3-phosphate transport system permease protein UgpA [K05814]
* araQ (CAFEL_10400): L-arabinose transport system permease protein AraQ [K05815]
* sugC (CAFEL_10390): Trehalose import ATP-binding protein SugC [K05816; EC 7.6.2.10]
* pstS1 (CAFEL_09100): Phosphate-binding protein PstS 3 precursor [K02040]
* pstS2 (CAFEL_09965): Phosphate-binding protein PstS precursor [K02040]
* pstC (CAFEL_09095): Phosphate transport system permease protein PstC [K02037]
* pstA (CAFEL_09090): Phosphate transport system permease protein PstA [K02038]
* pstB3 (CAFEL_09085): Phosphate import ATP-binding protein PstB 3 [K02036; EC 7.3.2.1]
* metQ1 (CAFEL_02160): D-methionine-binding lipoprotein MetQ precursor [K02073]
* metQ2 (CAFEL_02165): D-methionine-binding lipoprotein MetQ precursor [K02073]
* metQ3 (CAFEL_09365): Methionine-binding lipoprotein MetQ precursor [K02073]
* metP (CAFEL_02150): Methionine import system permease protein MetP [K02072]
* metN2 (CAFEL_02155): Methionine import ATP-binding protein MetN 2 [K02071]
* CAFEL_04180: putative monoacyl phosphatidylinositol tetramannoside-binding protein LpqW precursor [K13889]
* dppB (CAFEL_04175): Dipeptide transport system permease protein DppB [K13890]
* dppC (CAFEL_04170): Dipeptide transport system permease protein DppC [K13891]
* oppD (CAFEL_04165): Oligopeptide transport ATP-binding protein OppD [K13892]
* yfmC (CAFEL_10205): Fe(3+)-citrate-binding protein YfmC precursor [K25286]
* yfiZ (CAFEL_10220): putative siderophore transport system permease protein YfiZ precursor [K23186]
* fepG (CAFEL_10215): Ferric enterobactin transport system permease protein FepG [K23187]
* yusV2 (CAFEL_10210): putative siderophore transport system ATP-binding protein YusV [K23188; EC 7.2.2.17, 7.2.2.-]
* CAFEL_01440: putative periplasmic iron-binding protein precursor [K11601]
* mntB1 (CAFEL_01430): Manganese transport system membrane protein MntB [K11602]
* yusV1 (CAFEL_01435): putative siderophore transport system ATP-binding protein YusV [K11603; EC 7.2.2.5]
* bioY (CAFEL_06660): Biotin transporter BioY [K03523]
* bioN (CAFEL_06670): Energy-coupling factor transporter transmembrane protein BioN [K16783]
* bioM (CAFEL_06665): Biotin transport ATP-binding protein BioM [K16784; EC 7.6.2.-]
* ecfT (CAFEL_04155): Energy-coupling factor transporter transmembrane protein EcfT [K16785]
* CAFEL_04395: hypothetical protein [K16785]
* tagG (CAFEL_00480): Teichoic acid translocation permease protein TagG [K09690]
* tagH1 (CAFEL_00475): Teichoic acids export ATP-binding protein TagH [K09691; EC 7.5.2.14]
* CAFEL_07980: ABC-2 type transporter [K09692]
* tagH2 (CAFEL_07975): Teichoic acids export ATP-binding protein TagH [K09693; EC 7.5.2.4]
* CAFEL_10730: FtsX-like permease family protein [K09813]
* ytrE3 (CAFEL_10725): ABC transporter ATP-binding protein YtrE [K09814; EC 7.6.2.-]
* CAFEL_01365: hypothetical protein [K20491]
* yxlF1 (CAFEL_01360): putative ABC transporter ATP-binding protein YxlF [K20490]
* ftsX (CAFEL_02950): Cell division protein FtsX [K09811]
* ftsE (CAFEL_02945): Cell division ATP-binding protein FtsE [K09812]
* CAFEL_09945: putative ABC transporter ATP-binding protein [K18887]
* CAFEL_09950: putative ABC transporter ATP-binding protein [K18888]
